Nicotinate and nicotinamide metabolism in Vibrio splendidus
Subsystem of Vibrio_splendidus_S52_bc47_testmultiplegenomes (TheMEMOLab/SalmonMicrobialGenomeAtlas_SMGA), a genome-scale metabolic model of Vibrio splendidus. It holds 14 reactions and 21 genes.
The model file names no subsystems; reactions are grouped by the subsystem or pathway that their identifiers have in BiGG, VMH, KEGG or MetaCyc, so a group may be only a fragment of its pathway.

1. NAD plus phosphohydrolase (R_rxn00076), EC 3.6.1.22, 3.6.1.9
   H2O + NAD+ → 2 H+ + AMP + NMN  (cytosol)
   Genes: Vibrio_splendidus_S52_bc47__testmultiplegenomes.RAST.CDS.1215

2. ATP nicotinamide nucleotide adenylyltransferase (R_rxn00105), EC 2.7.7.1, 2.7.7.18
   ATP + NMN → Diphosphate + NAD+  (cytosol)
   Genes: Vibrio_splendidus_S52_bc47__testmultiplegenomes.RAST.CDS.3906

3. Nicotinamide D ribonucleotide amidohydrolase (R_rxn01669), EC 3.5.1.42
   H2O + NMN ⇌ Ammonium + Nicotinate D-ribonucleotide  (cytosol)
   Genes: Vibrio_splendidus_S52_bc47__testmultiplegenomes.RAST.CDS.1547

4. ATP nicotinamide nucleotide adenylyltransferase (R_rxn02155), EC 2.7.7.1, 2.7.7.18
   ATP + Nicotinate D-ribonucleotide ⇌ Diphosphate + Deamino-NAD+  (cytosol)
   Genes: Vibrio_splendidus_S52_bc47__testmultiplegenomes.RAST.CDS.3906

5. deamido NAD plus ammonia ligase AMP forming (R_rxn00138), EC 6.3.1.5, 6.3.5.1
   ATP + Ammonium + Deamino-NAD+ → 2 H+ + Diphosphate + AMP + NAD+  (cytosol)
   Genes: Vibrio_splendidus_S52_bc47__testmultiplegenomes.RAST.CDS.3907

6. Nicotinate D ribonucleotide phosphohydrolase (R_rxn02400), EC 3.1.3.5
   H2O + Nicotinate D-ribonucleotide → Phosphate + Nicotinate D-ribonucleoside  (cytosol)
   Genes: Vibrio_splendidus_S52_bc47__testmultiplegenomes.RAST.CDS.1542 or (Vibrio_splendidus_S52_bc47__testmultiplegenomes.RAST.CDS.303 or Vibrio_splendidus_S52_bc47__testmultiplegenomes.RAST.CDS.3421 or Vibrio_splendidus_S52_bc47__testmultiplegenomes.RAST.CDS.375 or Vibrio_splendidus_S52_bc47__testmultiplegenomes.RAST.CDS.4589) or (Vibrio_splendidus_S52_bc47__testmultiplegenomes.RAST.CDS.1135 or Vibrio_splendidus_S52_bc47__testmultiplegenomes.RAST.CDS.474)

7. Nicotinate D ribonucleoside orthophosphate ribosyltransferase (R_rxn01647), EC 2.4.2.1
   Phosphate + Nicotinate D-ribonucleoside ⇌ H+ + Alpha-D-Ribose 1-phosphate + Nicotinate  (cytosol)
   Genes: Vibrio_splendidus_S52_bc47__testmultiplegenomes.RAST.CDS.4549 or Vibrio_splendidus_S52_bc47__testmultiplegenomes.RAST.CDS.1661

8. N Ribosylnicotinamide orthophosphate ribosyltransferase (R_rxn01646), EC 2.4.2.1
   Phosphate + N Ribosylnicotinamide ⇌ H+ + Alpha-D-Ribose 1-phosphate + Nicotinamide  (cytosol)
   Genes: (Vibrio_splendidus_S52_bc47__testmultiplegenomes.RAST.CDS.1661 or Vibrio_splendidus_S52_bc47__testmultiplegenomes.RAST.CDS.4549) or Vibrio_splendidus_S52_bc47__testmultiplegenomes.RAST.CDS.2860

9. Nicotinamide ribonucleotide phosphohydrolase (R_rxn01670), EC 3.1.3.5
   H2O + NMN → Phosphate + N Ribosylnicotinamide  (cytosol)
   Genes: (Vibrio_splendidus_S52_bc47__testmultiplegenomes.RAST.CDS.375 or Vibrio_splendidus_S52_bc47__testmultiplegenomes.RAST.CDS.3421 or Vibrio_splendidus_S52_bc47__testmultiplegenomes.RAST.CDS.303 or Vibrio_splendidus_S52_bc47__testmultiplegenomes.RAST.CDS.4589) or Vibrio_splendidus_S52_bc47__testmultiplegenomes.RAST.CDS.1542

10. ATP NAD plus 2 phosphotransferase (R_rxn00077), EC 2.7.1.23
   ATP + NAD+ ⇌ H+ + ADP + NADP+  (cytosol)
   Genes: Vibrio_splendidus_S52_bc47__testmultiplegenomes.RAST.CDS.394

11. NADPH NAD plus oxidoreductase (R_rxn00083), EC 1.6.1.1, 1.6.1.2, 1.6.1.3
   NAD+ + NADPH → NADH + NADP+  (cytosol)
   Genes: Vibrio_splendidus_S52_bc47__testmultiplegenomes.RAST.CDS.3486 or Vibrio_splendidus_S52_bc47__testmultiplegenomes.RAST.CDS.1191 or Vibrio_splendidus_S52_bc47__testmultiplegenomes.RAST.CDS.3486 or Vibrio_splendidus_S52_bc47__testmultiplegenomes.RAST.CDS.3485

12. L aspartate oxygen oxidoreductase (R_rxn00338), EC 1.4.3.16
   O2 + L-Aspartate → H+ + Hydrogen peroxide + Iminoaspartate  (cytosol)
   Genes: Vibrio_splendidus_S52_bc47__testmultiplegenomes.RAST.CDS.1520

13. glycerone phosphate iminosuccinate alkyltransferase cyclizing (R_rxn02988), EC 2.5.1.72
   Iminoaspartate + Dihydroxyacetone phosphate → 2 H2O + Phosphate + Quinolinate  (cytosol)
   Genes: Vibrio_splendidus_S52_bc47__testmultiplegenomes.RAST.CDS.2158

14. Nicotinate nucleotide pyrophosphate phosphoribosyltransferase carboxylating (R_rxn02402), EC 2.4.2.19
   H+ + 5-Phospho-alpha-D-ribose 1-diphosphate + Quinolinate → Diphosphate + CO2 + Nicotinate D-ribonucleotide  (cytosol)
   Genes: Vibrio_splendidus_S52_bc47__testmultiplegenomes.RAST.CDS.1575

Genes: Vibrio_splendidus_S52_bc47__testmultiplegenomes.RAST.CDS.1215, Vibrio_splendidus_S52_bc47__testmultiplegenomes.RAST.CDS.394, Vibrio_splendidus_S52_bc47__testmultiplegenomes.RAST.CDS.3486, Vibrio_splendidus_S52_bc47__testmultiplegenomes.RAST.CDS.1191, Vibrio_splendidus_S52_bc47__testmultiplegenomes.RAST.CDS.3485, Vibrio_splendidus_S52_bc47__testmultiplegenomes.RAST.CDS.3906, Vibrio_splendidus_S52_bc47__testmultiplegenomes.RAST.CDS.3907, Vibrio_splendidus_S52_bc47__testmultiplegenomes.RAST.CDS.1520, Vibrio_splendidus_S52_bc47__testmultiplegenomes.RAST.CDS.1661, Vibrio_splendidus_S52_bc47__testmultiplegenomes.RAST.CDS.4549, Vibrio_splendidus_S52_bc47__testmultiplegenomes.RAST.CDS.2860, Vibrio_splendidus_S52_bc47__testmultiplegenomes.RAST.CDS.1547, Vibrio_splendidus_S52_bc47__testmultiplegenomes.RAST.CDS.375, Vibrio_splendidus_S52_bc47__testmultiplegenomes.RAST.CDS.3421, Vibrio_splendidus_S52_bc47__testmultiplegenomes.RAST.CDS.303, Vibrio_splendidus_S52_bc47__testmultiplegenomes.RAST.CDS.4589, Vibrio_splendidus_S52_bc47__testmultiplegenomes.RAST.CDS.1542, Vibrio_splendidus_S52_bc47__testmultiplegenomes.RAST.CDS.1135, Vibrio_splendidus_S52_bc47__testmultiplegenomes.RAST.CDS.474, Vibrio_splendidus_S52_bc47__testmultiplegenomes.RAST.CDS.1575, Vibrio_splendidus_S52_bc47__testmultiplegenomes.RAST.CDS.2158